Pentose and glucuronate interconversions - Stutzerimonas decontaminans
KEGG pathway pstu00040
Organism: Stutzerimonas decontaminans (Prokaryotes > Bacteria > other Gammaproteobacteria > Stutzerimonas)
Derived from the reference map by orthology, which does not show that the pathway is active here.
Class: Metabolism > Carbohydrate metabolism

Reactions
- UDP-glucose <=> UDP-glucuronate. UDP-glucose + H2O + 2 NAD+ <=> UDP-glucuronate + 2 NADH + 2 H+ (R00286, EC 1.1.1.22). Catalysed by UDPglucose 6-dehydrogenase: UIB01_20245.
- D-Glucose 1-phosphate => UDP-glucose. UTP + D-Glucose 1-phosphate <=> Diphosphate + UDP-glucose (R00289, EC 2.7.7.9). Catalysed by UTP--glucose-1-phosphate uridylyltransferase: UIB01_11410.
- D-Ribulose 5-phosphate <=> D-Xylulose 5-phosphate (R01529, EC 5.1.3.1). Catalysed by ribulose-phosphate 3-epimerase: UIB01_18470.
